Arginine biosynthesis in Amygdalobacter indicium CHIC02 1186E3-8

Genome GCF_029101565.1 (Clostridia); 2 of 12 orthologous groups present.

- ArgE, Acetylornithine deacetylase (COG0624; EC 3.5.1.16): PYS61_RS04425 (WP_315571231.1, 373 aa)
- ArgF, Ornithine carbamoyltransferase (COG0078; EC 2.1.3.3): PYS61_RS03930 (WP_315570429.1, 330 aa)
Not found in this genome: ArgA (COG1246), ArgJ (COG1364), ArgB (COG0548), ArgC (COG0002), ArgD (COG0160), ArgD (COG4992), CarA (COG0505), CarB (COG0458), ArgG (COG0137), ArgH (COG0165)
